One subsystem of KBase model GCF_000963865.1, a genome-scale metabolic model of Flagellimonas lutaonensis: 16 reactions and 13 genes.
The model file names no subsystems; reactions are grouped by the subsystem or pathway that their identifiers have in BiGG, VMH, KEGG or MetaCyc, so a group may be only a fragment of its pathway.

reaction | equation | compartment | EC | gene rule | PMID
5,6,7,8-tetrahydrobiopterin:NAD+ oxidoreductase | NADH + H+ + Dihydrobiopterin <=> NAD + Tetrahydrobiopterin | cytosol | 1.5.1.34, 1.6.99.7 | VC82_RS11080 | -
5,6,7,8-tetrahydrobiopterin:NADP+ oxidoreductase | NADPH + H+ + Dihydrobiopterin <=> NADP + Tetrahydrobiopterin | cytosol | 1.5.1.34 | VC82_RS11080 | -
chorismate:L-glutamine aminotransferase | L-Glutamine + Chorismate <=> L-Glutamate + ADC | cytosol | 2.6.1.85 | VC82_RS11065 or VC82_RS11065 or VC82_RS14545 | -
7,8-dihydropteroate:L-glutamate ligase (ADP-forming) | ATP + L-Glutamate + Dihydropteroate => ADP + Phosphate + H+ + Dihydrofolate | cytosol | 6.3.2.12, 6.3.2.17 | VC82_RS04145 | -
Tetrahydrofolate:L-glutamate gamma-ligase (ADP-forming) | ATP + L-Glutamate + Tetrahydrofolate => ADP + Phosphate + H+ + THF-L-glutamate | cytosol | 6.3.2.17 | VC82_RS04145 | -
4-amino-4-deoxychorismate pyruvate-lyase | ADC => Pyruvate + H+ + ABEE | cytosol | 4.1.3.38 | VC82_RS12760 | -
2-amino-4-hydroxy-6-hydroxymethyl-7,8-dihydropteridine-diphosphate:4-aminobenzoate 2-amino-4-hydroxydihydropteridine-6-methenyltransferase | ABEE + 2-Amino-4-hydroxy-6-hydroxymethyl-7-8-dihydropteridinediphosphate => PPi + H+ + Dihydropteroate | cytosol | 2.5.1.15 | VC82_RS03185 | -
2-amino-4-hydroxy-6-hydroxymethyl-7,8-dihydropteridine:4-aminobenzoate 2-amino-4-hydroxydihydropteridine-6-methenyltransferase | ABEE + 6-hydroxymethyl dihydropterin <=> H2O + Dihydropteroate | cytosol | 2.5.1.15 | VC82_RS03185 | -
GTP 8,9-hydrolase | H2O + GTP => Formamidopyrimidine nucleoside triphosphate | cytosol | 3.5.4.16 | VC82_RS03290 and VC82_RS13355 | -
formamidopyrimidine nucleoside triphosphate amidohydrolase | H2O + Formamidopyrimidine nucleoside triphosphate <=> Formate + H+ + 2,5-Diaminopyrimidine nucleoside triphosphate | cytosol | 3.5.4.16 | VC82_RS03290 and VC82_RS13355 | -
2,5-Diaminopyrimidine nucleoside triphosphate mutase | 2,5-Diaminopyrimidine nucleoside triphosphate <=> 2,5-Diamino-6-(5'-triphosphoryl-3',4'-trihydroxy-2'-oxopentyl)- amino-4-oxopyrimidine | cytosol | 3.5.4.16 | VC82_RS03290 and VC82_RS13355 | -
2-Amino-4-hydroxy-6-(erythro-1,2,3-trihydroxypropyl) dihydropteridine triphosphate hydrolase | 2,5-Diamino-6-(5'-triphosphoryl-3',4'-trihydroxy-2'-oxopentyl)- amino-4-oxopyrimidine => H2O + 7,8-Dihydroneopterin 3'-triphosphate | cytosol | 3.5.4.16 | VC82_RS03290 and VC82_RS13355 | -
2-amino-4-hydroxy-6-(erythro-1,2,3-trihydroxypropyl) dihydropteridine triphosphate lyase | 7,8-Dihydroneopterin 3'-triphosphate <=> Triphosphate + 6-Pyruvoyltetrahydropterin | cytosol | 4.2.3.12 | VC82_RS04115 and VC82_RS11295 | -
2-Amino-4-hydroxy-6-(erythro-1,2,3-trihydroxypropyl) dihydropteridine triphosphate phosphohydrolase (alkaline optimum) | 3 H2O + 7,8-Dihydroneopterin 3'-triphosphate => 3 Phosphate + 3 H+ + Dihydroneopterin | cytosol | 3.1.3.1 | VC82_RS04025 | -
2-amino-4-hydroxy-6-(D-erythro-1,2,3-trihydroxypropyl)-7,8-dihydropteridine glycolaldehyde-lyase | Dihydroneopterin <=> Glycolaldehyde + 6-hydroxymethyl dihydropterin | cytosol | 4.1.2.25 | VC82_RS06555 | -
ATP:2-amino-4-hydroxy-6-hydroxymethyl-7,8-dihydropteridine 6'-pyrophosphotransferase | ATP + 6-hydroxymethyl dihydropterin <=> AMP + H+ + 2-Amino-4-hydroxy-6-hydroxymethyl-7-8-dihydropteridinediphosphate | cytosol | 2.7.6.3 | VC82_RS09900 | -

Subsystem: Folate biosynthesis